MapMan bin: Redox homeostasis > thiol-based redox regulation > thioredoxin reductase activities
Species: Beta vulgaris
Database: MapMan bin assignment (PLAZA 5.0)
Identifier: 10.4.1
Parent bin: Redox homeostasis > thiol-based redox regulation
Child terms with annotated genes: Redox homeostasis > thiol-based redox regulation > thioredoxin reductase activities > NADPH-dependent thioredoxin reductase (1); Redox homeostasis > thiol-based redox regulation > thioredoxin reductase activities > ferredoxin-dependent thioredoxin reductase (FTR) complex (2)

Redox homeostasis > thiol-based redox regulation > thioredoxin reductase activities > NADPH-dependent thioredoxin reductase (1):
EL10Ac3g07103

Redox homeostasis > thiol-based redox regulation > thioredoxin reductase activities > ferredoxin-dependent thioredoxin reductase (FTR) complex (2):
EL10Ac1g01282 EL10Ac7g18004
